A KEGG organism pathway
Organism: Kutzneria albida (Prokaryotes > Bacteria > Actinomycetota > Kutzneria)
The steps and any description are KEGG's general ones. This genome's genes are matched to them by orthology.

## Reactions
* L-Tyrosine => L-Tyrosyl-tRNA(Tyr). ATP + L-Tyrosine + tRNA(Tyr) <=> AMP + Diphosphate + L-Tyrosyl-tRNA(Tyr) (R02918, EC 6.1.1.1). Catalysed by tyrosyl-tRNA synthetase: KALB_6446.
* L-Alanine => L-Alanyl-tRNA. ATP + L-Alanine + tRNA(Ala) <=> AMP + Diphosphate + L-Alanyl-tRNA (R03038, EC 6.1.1.7). Catalysed by alanyl-tRNA synthetase: KALB_2712.
* L-Arginine => L-Arginyl-tRNA(Arg). ATP + L-Arginine + tRNA(Arg) <=> AMP + Diphosphate + L-Arginyl-tRNA(Arg) (R03646, EC 6.1.1.19). Catalysed by arginyl-tRNA synthetase: KALB_6246, KALB_7631.
* L-Asparaginyl-tRNA(Asn) => L-Aspartyl-tRNA(Asn). L-Asparaginyl-tRNA(Asn) + L-Glutamate + Orthophosphate + ADP <=> L-Aspartyl-tRNA(Asn) + L-Glutamine + ATP + H2O (R04212, EC 6.3.5.6). Catalysed by aspartyl-tRNA(Asn)/glutamyl-tRNA(Gln) amidotransferase subunit A: KALB_7432, KALB_6477; aspartyl-tRNA(Asn)/glutamyl-tRNA(Gln) amidotransferase subunit B: KALB_7430; aspartyl-tRNA(Asn)/glutamyl-tRNA(Gln) amidotransferase subunit C: KALB_7433.
* L-Cysteine => L-Cysteinyl-tRNA(Cys). ATP + L-Cysteine + tRNA(Cys) <=> AMP + Diphosphate + L-Cysteinyl-tRNA(Cys) (R03650, EC 6.1.1.16). Catalysed by cysteinyl-tRNA synthetase: KALB_421.
* Glutaminyl-tRNA => L-Glutamyl-tRNA(Gln). Glutaminyl-tRNA + L-Glutamate + Orthophosphate + ADP <=> L-Glutamyl-tRNA(Gln) + L-Glutamine + ATP + H2O (R03905, EC 6.3.5.7). Catalysed by aspartyl-tRNA(Asn)/glutamyl-tRNA(Gln) amidotransferase subunit A: KALB_7432, KALB_6477; aspartyl-tRNA(Asn)/glutamyl-tRNA(Gln) amidotransferase subunit B: KALB_7430; aspartyl-tRNA(Asn)/glutamyl-tRNA(Gln) amidotransferase subunit C: KALB_7433.
* Glycine => Glycyl-tRNA(Gly). ATP + Glycine + tRNA(Gly) <=> AMP + Diphosphate + Glycyl-tRNA(Gly) (R03654, EC 6.1.1.14). Catalysed by glycyl-tRNA synthetase: KALB_1717; glycyl-tRNA synthetase: KALB_1430.
* L-Histidine => L-Histidyl-tRNA(His). ATP + L-Histidine + tRNA(His) <=> AMP + Diphosphate + L-Histidyl-tRNA(His) (R03655, EC 6.1.1.21). Catalysed by histidyl-tRNA synthetase: KALB_6592.
* L-Isoleucine => L-Isoleucyl-tRNA(Ile). ATP + L-Isoleucine + tRNA(Ile) <=> AMP + Diphosphate + L-Isoleucyl-tRNA(Ile) (R03656, EC 6.1.1.5). Catalysed by isoleucyl-tRNA synthetase: KALB_7101.
* L-Leucine => L-Leucyl-tRNA. ATP + L-Leucine + tRNA(Leu) <=> AMP + Diphosphate + L-Leucyl-tRNA (R03657, EC 6.1.1.4). Catalysed by leucyl-tRNA synthetase: KALB_8815.
* L-Lysine => L-Lysyl-tRNA. ATP + L-Lysine + tRNA(Lys) <=> AMP + Diphosphate + L-Lysyl-tRNA (R03658, EC 6.1.1.6). Catalysed by lysyl-tRNA synthetase, class II: KALB_1073, KALB_379.
* L-Methionine => L-Methionyl-tRNA. ATP + L-Methionine + tRNA(Met) <=> AMP + Diphosphate + L-Methionyl-tRNA (R03659, EC 6.1.1.10). Catalysed by methionyl-tRNA synthetase: KALB_3790, KALB_4311, KALB_774.
* L-Methionyl-tRNA + 10-Formyltetrahydrofolate <=> Tetrahydrofolate + N-Formylmethionyl-tRNA (R03940, EC 2.1.2.9). Catalysed by methionyl-tRNA formyltransferase: KALB_2775, KALB_1565.
* L-Phenylalanine => L-Phenylalanyl-tRNA(Phe). ATP + L-Phenylalanine + tRNA(Phe) <=> AMP + Diphosphate + L-Phenylalanyl-tRNA(Phe) (R03660, EC 6.1.1.20). Catalysed by phenylalanyl-tRNA synthetase alpha chain: KALB_3781, KALB_6468; phenylalanyl-tRNA synthetase beta chain: KALB_6467.
* L-Proline => L-Prolyl-tRNA(Pro). ATP + L-Proline + tRNA(Pro) <=> AMP + Diphosphate + L-Prolyl-tRNA(Pro) (R03661, EC 6.1.1.15). Catalysed by prolyl-tRNA synthetase: KALB_1553.
* L-Serine => L-Seryl-tRNA(Ser). ATP + L-Serine + tRNA(Ser) <=> AMP + Diphosphate + L-Seryl-tRNA(Ser) (R03662, EC 6.1.1.11). Catalysed by seryl-tRNA synthetase: KALB_140.
* L-Threonine => L-Threonyl-tRNA(Thr). ATP + L-Threonine + tRNA(Thr) <=> AMP + Diphosphate + L-Threonyl-tRNA(Thr) (R03663, EC 6.1.1.3). Catalysed by threonyl-tRNA synthetase: KALB_2564, KALB_2444.
* L-Tryptophan => L-Tryptophanyl-tRNA(Trp). ATP + L-Tryptophan + tRNA(Trp) <=> AMP + Diphosphate + L-Tryptophanyl-tRNA(Trp) (R03664, EC 6.1.1.2). Catalysed by tryptophanyl-tRNA synthetase: KALB_919, KALB_1826.
* L-Valine => L-Valyl-tRNA(Val). ATP + L-Valine + tRNA(Val) <=> AMP + Diphosphate + L-Valyl-tRNA(Val) (R03665, EC 6.1.1.9). Catalysed by valyl-tRNA synthetase: KALB_1587, KALB_1588.
* L-Aspartate => L-Aspartyl-tRNA(Asp). tRNA(Asp) + L-Aspartate + ATP <=> L-Aspartyl-tRNA(Asp) + Diphosphate + AMP (R05577, EC 6.1.1.12). Catalysed by aspartyl-tRNA synthetase: KALB_2697.
* L-Glutamate => L-Glutamyl-tRNA(Glu). tRNA(Glu) + L-Glutamate + ATP <=> L-Glutamyl-tRNA(Glu) + Diphosphate + AMP (R05578, EC 6.1.1.17). Catalysed by glutamyl-tRNA synthetase: KALB_5679, acuX1 (KALB_6558).
* L-Serine => L-Seryl-tRNA(Sec). ATP + L-Serine + tRNA(Sec) <=> AMP + Diphosphate + L-Seryl-tRNA(Sec) (R08218, EC 6.1.1.11). Catalysed by seryl-tRNA synthetase: KALB_140.

## Other genes on the map
* KALB_8843: tRNA-Ala [K14218]
* KALB_8855: tRNA-Ala [K14218]
* KALB_8860: tRNA-Ala [K14218]
* KALB_8848: tRNA-Arg [K14219]
* KALB_8854: tRNA-Arg [K14219]
* KALB_8864: tRNA-Arg [K14219]
* KALB_8879: tRNA-Arg [K14219]
* KALB_8867: tRNA-Asn [K14220]
* KALB_8885: tRNA-Asp [K14221]
* KALB_8871: tRNA-Cys [K14222]
* KALB_8856: tRNA-Gln [K14223]
* KALB_8878: tRNA-Gln [K14223]
* KALB_8877: tRNA-Glu [K14224]
* KALB_8886: tRNA-Glu [K14224]
* KALB_8865: tRNA-Gly [K14225]
* KALB_8888: tRNA-Gly [K14225]
* KALB_8845: tRNA-Gly [K14225]
* KALB_8872: tRNA-Gly [K14225]
* KALB_8863: tRNA-His [K14226]
* KALB_8842: tRNA-Ile [K14227]
* KALB_8844: tRNA-Leu [K14228]
* KALB_8857: tRNA-Leu [K14228]
* KALB_8861: tRNA-Leu [K14228]
* KALB_8874: tRNA-Leu [K14228]
* KALB_8875: tRNA-Leu [K14228]
* KALB_8862: tRNA-Lys [K14229]
* KALB_8887: tRNA-Lys [K14229]
* KALB_8881: tRNA-Met [K14230]
* KALB_8858: tRNA-Met [K14230]
* KALB_8859: tRNA-Met [K14230]
* KALB_8868: tRNA-Met [K14230]
* KALB_8884: tRNA-Phe [K14231]
* KALB_8866: tRNA-Pro [K14232]
* KALB_8851: tRNA-Pro [K14232]
* KALB_8876: tRNA-Pro [K14232]
* KALB_8846: tRNA-Ser [K14233]
* KALB_8847: tRNA-Ser [K14233]
* KALB_8849: tRNA-Ser [K14233]
* KALB_8850: tRNA-Ser [K14233]
* KALB_8852: tRNA-Thr [K14234]
* KALB_8882: tRNA-Thr [K14234]
* KALB_8853: tRNA-Thr [K14234]
* KALB_8880: tRNA-Trp [K14235]
* KALB_8883: tRNA-Tyr [K14236]
* KALB_8869: tRNA-Val [K14237]
* KALB_8873: tRNA-Val [K14237]
* KALB_8870: tRNA-Val [K14237]

Name of this pathway: Aminoacyl-tRNA biosynthesis - Kutzneria albida
KEGG pathway kal00970
Class: Genetic Information Processing > Translation
